One subsystem of EMBL GEMs Methylocystis rosea SV97, a genome-scale metabolic model of Methylocystis rosea SV97: 17 reactions and 14 genes.
The model file names no subsystems; reactions are grouped by the subsystem or pathway that their identifiers have in BiGG, VMH, KEGG or MetaCyc, so a group may be only a fragment of its pathway.

1. 3-hydroxyisobutyryl-CoA hydrolase, EC 3.1.2.4
   H2O + (S)-3-Hydroxyisobutyryl-CoA -> CoA + H+ + 3-Hydroxy-2-methylpropanoate  (cytosol)
   Genes: WP_018407530.1

2. 3-hydroxyisobutyrate dehydrogenase, EC 1.1.1.35
   NAD+ + 3-Hydroxy-2-methylpropanoate -> H+ + NADH + (S)-Methylmalonate semialdehyde  (cytosol)
   Genes: WP_018409182.1

3. 2-aceto-2-hydroxybutanoate synthase, EC 2.2.1.6
   2-Oxobutanoate + H+ + Pyruvate -> (S)-2-Aceto-2-hydroxybutanoate + CO2  (cytosol)
   Genes: WP_018406635.1 and WP_018406636.1

4. Ketol-acid reductoisomerase (2-Acetolactate), EC 1.1.1.86
   (S)-2-Aceto-2-hydroxybutanoate + H+ + NADPH <-> (R)-2,3-Dihydroxy-3-methylpentanoate + NADP+  (cytosol)
   Genes: WP_018406638.1

5. Dihydroxy-acid dehydratase (2,3-dihydroxy-3-methylpentanoate), EC 4.2.1.9
   (R)-2,3-Dihydroxy-3-methylpentanoate -> (S)-3-Methyl-2-oxopentanoate + H2O  (cytosol)
   Genes: WP_026222966.1 or WP_040574100.1

6. Isoleucine transaminase, EC 2.6.1.42
   2-Oxoglutarate + L-Isoleucine <-> (S)-3-Methyl-2-oxopentanoate + L-Glutamate  (cytosol)
   Genes: WP_018408243.1

7. Leucine transaminase (irreversible), EC 2.6.1.67
   4-Methyl-2-oxopentanoate + L-Glutamate -> 2-Oxoglutarate + L-Leucine  (cytosol)
   Genes: WP_018408243.1

8. Valine transaminase, EC 2.6.1.6
   2-Oxoglutarate + L-Valine <-> 3-Methyl-2-oxobutanoate + L-Glutamate  (cytosol)
   Genes: WP_018408243.1

9. 2-isopropylmalate synthase, EC 2.3.3.13
   3-Methyl-2-oxobutanoate + Acetyl-CoA + H2O -> 3-Carboxy-3-hydroxy-4-methylpentanoate + CoA + H+  (cytosol)
   Genes: WP_018406510.1 or WP_018407841.1

10. 2-isopropylmalate hydratase, EC 4.2.1.33
   2-Isopropylmaleate + H2O <-> 3-Carboxy-3-hydroxy-4-methylpentanoate  (cytosol)
   Genes: WP_018408144.1 or (WP_018406398.1 and WP_018408144.1)

11. Acetolactate synthase, EC 2.2.1.6
   H+ + 2 Pyruvate -> (S)-2-Acetolactate + CO2  (cytosol)
   Genes: WP_018406635.1 and WP_018406636.1

12. Ketol-acid reductoisomerase (2,3-dihydroxy-3-methylbutanoate), EC 1.1.1.86
   (R)-2,3-Dihydroxy-3-methylbutanoate + NADP+ <-> (S)-2-Acetolactate + H+ + NADPH  (cytosol)
   Genes: WP_018406638.1

13. Acyl CoA dehydrogenase  isobutyryl CoA, EC 1.3.99.2
   O2 + 2 Isobutyryl-CoA -> 2 H2O + 2 2-Methylprop-2-enoyl-CoA  (cytosol)
   Genes: WP_018406629.1

14. Dihydroxy-acid dehydratase (2,3-dihydroxy-3-methylbutanoate), EC 4.2.1.9
   (R)-2,3-Dihydroxy-3-methylbutanoate -> 3-Methyl-2-oxobutanoate + H2O  (cytosol)
   Genes: WP_026222966.1 or WP_040574100.1

15. 3-isopropylmalate dehydrogenase, EC 1.1.1.85
   3-Carboxy-2-hydroxy-4-methylpentanoate + NAD+ -> 3-Carboxy-4-methyl-2-oxopentanoate + H+ + NADH  (cytosol)
   Genes: WP_026222604.1

16. 2-Oxo-4-methyl-3-carboxypentanoate decarboxylation, EC 1.1.1.85
   3-Carboxy-4-methyl-2-oxopentanoate + H+ -> 4-Methyl-2-oxopentanoate + CO2  (cytosol)
   Genes: none (spontaneous)

17. 3-isopropylmalate dehydratase, EC 4.2.1.33
   3-Carboxy-2-hydroxy-4-methylpentanoate <-> 2-Isopropylmaleate + H2O  (cytosol)
   Genes: WP_018408144.1 or (WP_018406398.1 and WP_018408144.1)

Genes: WP_018407530.1, WP_018406635.1, WP_018406636.1, WP_018406629.1, WP_026222966.1, WP_040574100.1, WP_018409182.1, WP_018408243.1, WP_026222604.1, WP_018408144.1, WP_018406398.1, WP_018406510.1, WP_018407841.1, WP_018406638.1

Subsystem: Valine, leucine, and isoleucine metabolism